Novobiocin biosynthesis in Vibrio sp. (strain Ex25)
Subsystem of Path2Models BMID000000141783, a genome-scale metabolic model of Vibrio sp. (strain Ex25). It holds 2 reactions and 6 genes.
The model assigns no subsystems; reactions are grouped by the KEGG pathway of their KEGG reaction, so a group may be only a fragment of its pathway. Arrows are two-way because the pipeline did not curate directions.

reaction | equation | compartment | EC | gene rule | PMID
L-tyrosine:2-oxoglutarate aminotransferase | 2-oxoglutarate + L-tyrosine zwitterion <-> 3-(4-hydroxyphenyl)pyruvate + L-glutamate | intracellular | 2.6.1.1, 2.6.1.5, 2.6.1.57, 2.6.1.9 | VEA_RS15605 [VEA_000111] or hisC [VEA_003847] or VEA_RS08040 [VEA_003143] or MetaCyc_GJJG_1639_MONOMER | -
Prephenate:NAD+ oxidoreductase(decarboxylating) | prephenate + NAD(+) <-> NADH(2-) + CO(2) + 3-(4-hydroxyphenyl)pyruvate | intracellular | 1.3.1.12, 1.3.1.43, 1.3.1.52 | tyrA [VEA_004405] or MetaCyc_GJJG_2936_MONOMER | -